Carbohydrate-active enzymes of one genome, by CAZy family (JGI protein ids).
Glycoside Hydrolases (GH) in 149 proteins; GlycosylTransferases (GT) in 76 proteins; Polysaccharide Lyases (PL) in 6 proteins; Carbohydrate Esterases (CE) in 12 proteins; Auxiliary Activitys (AA) in 76 proteins; Carbohydrate-Binding Modules (CBM) in 62 proteins

GH2 (1): 2068572
GH3 (12): 763597; 2175359; 1121816; 2083913; 1858222; 2083891; 1977014; 762978; 1943890; 1992288; 2083892; 1821441
GH5 (10): 1952059; 1816815; 1812688; 2146532; 1804334; 563127; 1939740; 1393670; 2108467; 2108469
GH9 (1): 1896452
GH13 (4): 2109752; 1013356; 1944199; 1906994
GH13+CBM20 (7): 1013360; 302407; 1989817; 2187690; 2030285; 2104969; 302235
GH13+GH133 (1): 1937999
GH13+GT5 (1): 1803633
GH15 (7): 2057828; 2076858; 283475; 1925396; 2071097; 2150764; 1923937
GH15+CBM20 (1): 1184416
GH16 (21): 2129944; 1920460; 1852225; 1901582; 2055039; 2055034; 407028; 1340463; 1949420; 2112900; 1811107; 1820700; 1923491; 1300538; 2103446; 2109191; 1813446; 1914708; 1053527; 2110708; 1913768
GH17 (4): 1815569; 1942365; 2201179; 2054704
GH18 (7): 1544028; 2202669; 1920304; 2107553; 2110783; 2079354; 1807538
GH18+CBM5 (2): 2145502; 1813237
GH20 (6): 435202; 1775731; 1816434; 2095627; 2058781; 1808865
GH23 (1): 1279231
GH25 (5): 1804350; 2076283; 2163296; 521234; 1902675
GH27 (1): 1848083
GH31 (3): 2112672; 2110385; 1959504
GH35 (1): 1924770
GH37 (3): 1812942; 1942442; 1148098
GH38 (2): 1977314; 1977328
GH45 (11): 1452526; 2101583; 1936223; 2131612; 1812090; 522904; 1986865; 2107869; 2126929; 2097225; 989818
GH47 (5): 1868490; 2076305; 1909362; 1124997; 2146098
GH63 (1): 1856334
GH71 (2): 2110363; 1390036
GH72+CBM43 (2): 2007112; 2117805
GH79 (3): 1992284; 1087499; 1817452
GH85 (1): 1802694
GH88 (1): 2081535
GH92 (3): 2111572; 2201621; 1988661
GH128 (1): 1899657
GH152 (4): 1951831; 2110526; 1279568; 509074
GH195 (3): 2155121; 2192235; 1916606
GHnc (9): 2108682; 108054; 1809892; 2118552; 2069064; 1928619; 2075636; 2107791; 1872650
GT1 (5): 2126411; 1804561; 1847242; 1805172; 2111850
GT2 (15): 2068619; 2019124; 1300037; 1963755; 400274; 1928963; 1954386; 1801995; 400745; 2053113; 374858; 1816458; 1854320; 1283907; 1939453
GT3 (1): 2111302
GT4 (4): 253697; 1907898; 2120929; 91685
GT8 (6): 2108647; 1984047; 2082784; 2070938; 197602; 1861116
GT15 (4): 561260; 561724; 1881246; 1804370
GT20 (3): 1950306; 1970746; 1560048
GT21 (3): 1807430; 745154; 2109022
GT22 (3): 1942567; 1911999; 1894880
GT24 (4): 1856436; 2158727; 444224; 1819550
GT31 (1): 1911232
GT32 (1): 2051703
GT33 (1): 1805984
GT35 (1): 1817302
GT39 (3): 1939082; 1904186; 2107727
GT48 (4): 225356; 1905936; 1822917; 1822894
GT49 (1): 1934059
GT50 (1): 2108143
GT57 (2): 1923687; 2107593
GT58 (1): 1906320
GT59 (1): 1912446
GT66 (1): 1939519
GT69 (1): 2099017
GT76 (1): 2072812
GT90 (2): 2061399; 2111741
GTnc (5): 1813717; 2187999; 177704; 1877477; 1916072
PL8 (1): 2108978
PL14 (2): 1927268; 1983164
PL35 (1): 1914721
PL38 (2): 230407; 230469
CE4 (10): 1986851; 1897392; 1997164; 1936213; 1912573; 2113186; 2061257; 2061258; 1813400; 2138940
CE9 (1): 1810019
CEnc (1): 2107504
AA1 (15): 2199096; 1802889; 2146449; 2076474; 2199106; 2071794; 1951257; 1970331; 1831540; 2112523; 2084994; 1950948; 1821404; 2006091; 196922
AA2 (4): 1929102; 1274655; 1927174; 2072895
AA3 (39): 1342275; 2169622; 2083069; 2054335; 2014476; 2082483; 946570; 2067880; 2059402; 2184884; 108513; 2059403; 2155697; 2192797; 1880937; 2192815; 2112305; 2067882; 2079585; 947696; 2192805; 2067878; 2079589; 2178323; 1992605; 2067879; 1125; 2112657; 2192803; 2112294; 2081487; 507; 2059406; 2215241; 2079590; 1942758; 2081486; 796282; 1817556
AA5 (14): 2128015; 2097658; 1948799; 1507008; 1506264; 2111262; 1850596; 1512933; 2072702; 2168119; 1876374; 2073404; 1848590; 2107846
AA6 (2): 1844490; 2109321
AA9 (1): 2058309
AA14 (1): 2075398
CBM12 (2): 1927695; 2076733
CBM13 (14): 493983; 1817100; 1851858; 1815844; 119807; 1815894; 1234202; 1234103; 334326; 119326; 1934598; 1774466; 1815781; 2005062
CBM13+CBM13 (4): 119642; 493756; 2075801; 119818
CBM21 (3): 1791404; 833708; 2185077
CBM48 (1): 1002625
CBM48+GH13 (1): 2107335
CBM50 (2): 1294860; 2109035
CBM50+CBM50 (21): 144130; 1940367; 2100270; 2086012; 1940237; 2103529; 2103526; 1542407; 1350028; 2079537; 2100267; 1940088; 2100265; 1806451; 2111401; 647242; 421721; 1349902; 835780; 647180; 2205395
CBMnc (2): 1808583; 2108479

Name of this entry: Lactarius indigo 2018DUKE089 v1.0 (Lacind1).